Organism: Gluconobacter wancherniae NBRC 103581. Proteins placed by automatic annotation (unreviewed entries).

Sub-pathway: L-serine from 3-phospho-D-glycerate
Step 1 of 3: phosphoglycerate dehydrogenase (EC 1.1.1.95); 2-oxoglutarate reductase (EC 1.1.1.399). Genes: GWA01_12380 (A0A511AZ32)
  (2R)-3-phosphoglycerate + NAD(+) = 3-phosphooxypyruvate + NADH + H(+) [RHEA:12641]
  (R)-2-hydroxyglutarate + NAD(+) = 2-oxoglutarate + NADH + H(+) [RHEA:49612]
Step 2 of 3: phosphoserine transaminase (EC 2.6.1.52). Genes: GWA01_25560 (A0A511B2Y6)
  O-phospho-L-serine + 2-oxoglutarate = 3-phosphooxypyruvate + L-glutamate [RHEA:14329]
Step 3 of 3: phosphoserine phosphatase (EC 3.1.3.3). Genes: GWA01_22180 (A0A511B218)
  O-phospho-D-serine + H2O = D-serine + phosphate [RHEA:24873]
  O-phospho-L-serine + H2O = L-serine + phosphate [RHEA:21208]

Pathway: L-serine biosynthesis (amino-acid biosynthesis) in Gluconobacter wancherniae NBRC 103581.
